Galactose metabolism in Rossellomorea aquimaris

Class: Carbohydrate metabolism. Proteins placed by automatic annotation (unreviewed entries).

Member: galactokinase (EC 2.7.1.6). Genes: galK (BHE18_01875, A0A1J6WN90)
  alpha-D-galactose + ATP = alpha-D-galactose 1-phosphate + ADP + H(+) [RHEA:13553]
Member: UDP-glucose--hexose-1-phosphate uridylyltransferase (EC 2.7.7.12). Genes: galT (BHE18_01865, A0A1J6VX45)
  alpha-D-galactose 1-phosphate + UDP-alpha-D-glucose = alpha-D-glucose 1-phosphate + UDP-alpha-D-galactose [RHEA:13989]
Member: UDP-glucose 4-epimerase (EC 5.1.3.2). Genes: BHE18_01870 (A0A1J6VWL3)
  UDP-alpha-D-glucose = UDP-alpha-D-galactose [RHEA:22168]
